Organism: Methanofervidicoccus abyssi. Proteins placed by automatic annotation (unreviewed entries).

Sub-pathway: L-valine from pyruvate
Step 1 of 4: acetolactate synthase (EC 2.2.1.6). Genes: MHHB_P0732 (A0A401HQM5), MHHB_P0731 (A0A401HQR9)
  2 pyruvate + H(+) = (2S)-2-acetolactate + CO2 [RHEA:25249]
Step 2 of 4: ketol-acid reductoisomerase (NADP(+)) (EC 1.1.1.86); ketol-acid reductoisomerase [NAD(P)(+)] (EC 1.1.1.383); ketol-acid reductoisomerase (NAD(+)) (EC 1.1.1.382). Genes: ilvC (MHHB_P0765, A0A401HQP3)
  (2R)-2,3-dihydroxy-3-methylbutanoate + NADP(+) = (2S)-2-acetolactate + NADPH + H(+) [RHEA:22068]
  (2R,3R)-2,3-dihydroxy-3-methylpentanoate + NADP(+) = (S)-2-ethyl-2-hydroxy-3-oxobutanoate + NADPH + H(+) [RHEA:13493]
  (2R)-2,3-dihydroxy-3-methylbutanoate + NAD(+) = (2S)-2-acetolactate + NADH + H(+) [RHEA:30627]
Step 3 of 4: dihydroxy-acid dehydratase (EC 4.2.1.9). Genes: ilvD (MHHB_P0322, A0A401HP98)
  (2R,3R)-2,3-dihydroxy-3-methylpentanoate = (S)-3-methyl-2-oxopentanoate + H2O [RHEA:27694]
  (2R)-2,3-dihydroxy-3-methylbutanoate = 3-methyl-2-oxobutanoate + H2O [RHEA:24809]
Step 4 of 4: branched-chain-amino-acid transaminase (EC 2.6.1.42). Genes: ilvE (MHHB_P0016, A0A401HNN2)
  L-valine + 2-oxoglutarate = 3-methyl-2-oxobutanoate + L-glutamate [RHEA:24813]
  L-leucine + 2-oxoglutarate = 4-methyl-2-oxopentanoate + L-glutamate [RHEA:18321]
  L-isoleucine + 2-oxoglutarate = (S)-3-methyl-2-oxopentanoate + L-glutamate [RHEA:24801]

Pathway: L-valine biosynthesis (amino-acid biosynthesis) in Methanofervidicoccus abyssi.
